DNA strand Elongation

Organism: Dioscorea rotundata
Source: Plant Reactome R-DRO-9675823; GO: DNA strand elongation involved in DNA replication (GO:0006271)

Inferred computationally, by protein orthology, from the curated rice pathway; names of forms and residue numbers follow that pathway's proteins.

Parent pathway: Synthesis of DNA
Contains the pathways:
- Lagging strand synthesis
- Leading strand synthesis

Members (sub-pathways included) (11): LOC120256832, LOC120258541, LOC120259332, LOC120261479, LOC120262515, LOC120262886, LOC120267451, LOC120272416, LOC120283523, LOC120283897, LOC120283941